DNA replication in Desertihabitans brevis

Class: Genetic information processing. Proteins placed by automatic annotation (unreviewed entries).

Member: ribonucleoside-diphosphate reductase (EC 1.17.4.1). Genes: DT076_03625 (A0A367YYE2)
  a 2'-deoxyribonucleoside 5'-diphosphate + [thioredoxin]-disulfide + H2O = a ribonucleoside 5'-diphosphate + [thioredoxin]-dithiol [RHEA:23252]
